Heme A biosynthesis in Roseobacter ponti

Class: Porphyrin-containing compound metabolism. Proteins placed by automatic annotation (unreviewed entries).

Sub-pathway: heme A from heme O
Step 1 of 1: heme a synthase (EC 1.17.99.9). Genes: ctaA (G3256_09010, A0A858SQZ6)
  Fe(II)-heme o + 2 A + H2O = Fe(II)-heme a + 2 AH2 [RHEA:63388]
